# Pentose phosphate pathway - Micrococcus luteus
KEGG pathway mlu00030
Organism: Micrococcus luteus (Prokaryotes > Bacteria > Actinomycetota > Micrococcus)
Projected from a reference pathway through KEGG orthologs, so not all of it need apply to this organism.
Class: Metabolism > Carbohydrate metabolism

[Pentose phosphate pathway, non-oxidative phase, fructose-6P => ribose-5P (module M00007, complete in this genome)]
1) D-Fructose 6-phosphate + D-Glyceraldehyde 3-phosphate <=> D-Erythrose 4-phosphate + D-Xylulose 5-phosphate (R01067, EC 2.2.1.1). Catalysed by transketolase: Mlut_11430.
2) D-Erythrose 4-phosphate + D-Fructose 6-phosphate <=> Sedoheptulose 7-phosphate + D-Glyceraldehyde 3-phosphate. Sedoheptulose 7-phosphate + D-Glyceraldehyde 3-phosphate <=> D-Erythrose 4-phosphate + D-Fructose 6-phosphate (R08575, EC 2.2.1.2). Catalysed by transaldolase: Mlut_11420.
3) Sedoheptulose 7-phosphate + D-Glyceraldehyde 3-phosphate <=> D-Ribose 5-phosphate + D-Xylulose 5-phosphate (R01641, EC 2.2.1.1). Catalysed by transketolase: Mlut_11430.
4) D-Xylulose 5-phosphate <=> D-Ribulose 5-phosphate. D-Ribulose 5-phosphate <=> D-Xylulose 5-phosphate (R01529, EC 5.1.3.1). Catalysed by ribulose-phosphate 3-epimerase: Mlut_10820.
5) D-Ribulose 5-phosphate <=> D-Ribose 5-phosphate. D-Ribose 5-phosphate <=> D-Ribulose 5-phosphate (R01056, EC 5.3.1.6). Catalysed by ribose 5-phosphate isomerase B: Mlut_09810.

[Pentose phosphate pathway (Pentose phosphate cycle) (module M00004, partly present)]
1) beta-D-Glucose 6-phosphate => D-Glucono-1,5-lactone 6-phosphate. beta-D-Glucose 6-phosphate + NADP+ <=> D-Glucono-1,5-lactone 6-phosphate + NADPH + H+ (R02736, EC 1.1.1.363, 1.1.1.49). Catalysed by glucose-6-phosphate 1-dehydrogenase: Mlut_11400, Mlut_17870. Alternatively: beta-D-Glucose 6-phosphate + NAD+ <=> D-Glucono-1,5-lactone 6-phosphate + NADH + H+ (R10907, EC 1.1.1.363). Catalysed by glucose-6-phosphate 1-dehydrogenase: Mlut_11400, Mlut_17870.
2) D-Glucono-1,5-lactone 6-phosphate => 6-Phospho-D-gluconate. Reaction R02035. No gene is listed for this step.
3) 6-Phospho-D-gluconate => D-Ribulose 5-phosphate. 6-Phospho-D-gluconate + NADP+ <=> D-Ribulose 5-phosphate + CO2 + NADPH + H+ (R01528, EC 1.1.1.44). Catalysed by 6-phosphogluconate dehydrogenase: Mlut_09430. Alternatively: 6-Phospho-D-gluconate + NAD+ <=> D-Ribulose 5-phosphate + CO2 + NADH + H+ (R10221, EC 1.1.1.343). Catalysed by 6-phosphogluconate dehydrogenase: Mlut_09430.
4) D-Ribulose 5-phosphate <=> D-Xylulose 5-phosphate. Reaction R01529 (Mlut_10820), as in step 4 of module M00007.
5) From the product of step 3: D-Ribulose 5-phosphate <=> D-Ribose 5-phosphate. Reaction R01056 (Mlut_09810), as in step 5 of module M00007.
6) D-Ribose 5-phosphate + D-Xylulose 5-phosphate <=> Sedoheptulose 7-phosphate + D-Glyceraldehyde 3-phosphate. Reaction R01641 (Mlut_11430), as in step 3 of module M00007.
7) Sedoheptulose 7-phosphate + D-Glyceraldehyde 3-phosphate <=> D-Erythrose 4-phosphate + D-Fructose 6-phosphate. Reaction R08575 (Mlut_11420), as in step 2 of module M00007.
8) D-Erythrose 4-phosphate + D-Xylulose 5-phosphate <=> D-Fructose 6-phosphate + D-Glyceraldehyde 3-phosphate. Reaction R01067 (Mlut_11430), as in step 1 of module M00007.
9) D-Fructose 6-phosphate <=> alpha-D-Glucose 6-phosphate. alpha-D-Glucose 6-phosphate <=> D-Fructose 6-phosphate (R13199, EC 5.3.1.9). Catalysed by glucose-6-phosphate isomerase: Mlut_11410.
10) alpha-D-Glucose 6-phosphate <=> beta-D-Glucose 6-phosphate (R02739, EC 5.3.1.9). Catalysed by glucose-6-phosphate isomerase: Mlut_11410.

[Formaldehyde assimilation, ribulose monophosphate pathway (module M00345, partly present)]
1) D-Ribulose 5-phosphate + Formaldehyde <=> D-arabino-Hex-3-ulose 6-phosphate. Reaction R05338. No gene is listed for this step.
2) D-arabino-Hex-3-ulose 6-phosphate <=> D-Fructose 6-phosphate. Reaction R05339. No gene is listed for this step.
3) D-Fructose 6-phosphate => D-Fructose 1,6-bisphosphate. ATP + D-Fructose 6-phosphate <=> ADP + D-Fructose 1,6-bisphosphate (R00756, EC 2.7.1.11). Catalysed by ATP-dependent phosphofructokinase / diphosphate-dependent phosphofructokinase: Mlut_17370.
4) D-Fructose 1,6-bisphosphate <=> D-Glyceraldehyde 3-phosphate. D-Fructose 1,6-bisphosphate <=> Glycerone phosphate + D-Glyceraldehyde 3-phosphate (R01068, EC 4.1.2.13). Catalysed by fructose-bisphosphate aldolase, class I: Mlut_18420; fructose-bisphosphate aldolase, class II: Mlut_02060.

[Further reactions]
D-Ribose 5-phosphate <=> 5-Phospho-alpha-D-ribose 1-diphosphate. ATP + D-Ribose 5-phosphate <=> AMP + 5-Phospho-alpha-D-ribose 1-diphosphate (R01049, EC 2.7.6.1). Catalysed by ribose-phosphate pyrophosphokinase: Mlut_05480.
D-Fructose 6-phosphate <=> D-Fructose 1,6-bisphosphate. Diphosphate + D-Fructose 6-phosphate <=> Orthophosphate + D-Fructose 1,6-bisphosphate (R00764, EC 2.7.1.90). Catalysed by ATP-dependent phosphofructokinase / diphosphate-dependent phosphofructokinase: Mlut_17370.
D-Fructose 1,6-bisphosphate => D-Fructose 6-phosphate. D-Fructose 1,6-bisphosphate + H2O <=> D-Fructose 6-phosphate + Orthophosphate (R00762, EC 3.1.3.11). Catalysed by fructose-1,6-bisphosphatase II: Mlut_05200.
alpha-D-Glucose 6-phosphate <=> beta-D-Fructose 6-phosphate (R02740, EC 5.3.1.9). Catalysed by glucose-6-phosphate isomerase: Mlut_11410.
alpha-D-Ribose 1-phosphate <=> D-Ribose 5-phosphate (R01057, EC 5.4.2.2). Catalysed by phosphoglucomutase: Mlut_01060.
2-Deoxy-D-ribose 5-phosphate <=> D-Glyceraldehyde 3-phosphate. 2-Deoxy-D-ribose 5-phosphate <=> D-Glyceraldehyde 3-phosphate + Acetaldehyde (R01066, EC 4.1.2.4). Catalysed by deoxyribose-phosphate aldolase: Mlut_05590.

[Modules complete in this genome]
PRPP biosynthesis, ribose-5P => PRPP (M00005)
Pentose phosphate pathway, non-oxidative phase, fructose-6P => ribose-5P (M00007)
